A KEGG organism pathway
Organism: Idiomarina abyssalis (Prokaryotes > Bacteria > other Gammaproteobacteria > Idiomarina)
Genes are placed on KEGG's reference pathway by orthology. The organism may not use every step.

## Reactions
* Succinate semialdehyde => Succinate. Succinate semialdehyde + NAD+ + H2O <=> Succinate + NADH + H+ (R00713, EC 1.2.1.16). Catalysed by succinate-semialdehyde dehydrogenase / glutarate-semialdehyde dehydrogenase: K5X84_09470.
* Succinate semialdehyde => Succinate. Succinate semialdehyde + NADP+ + H2O <=> Succinate + NADPH + H+ (R00714, EC 1.2.1.16, 1.2.1.79). Catalysed by succinate-semialdehyde dehydrogenase / glutarate-semialdehyde dehydrogenase: K5X84_09470.
* L-Glutamate <=> Ammonia + 2-Oxoglutarate. L-Glutamate + NAD+ + H2O <=> 2-Oxoglutarate + Ammonia + NADH + H+ (R00243, EC 1.4.1.2). Catalysed by glutamate dehydrogenase: K5X84_06310.
* L-Glutamate <=> Ammonia + 2-Oxoglutarate. L-Glutamate + NADP+ + H2O <=> 2-Oxoglutarate + Ammonia + NADPH + H+ (R00248, EC 1.4.1.13, 1.4.1.4). Catalysed by glutamate dehydrogenase (NADP+): gdhA (K5X84_11105); glutamate synthase (NADPH) large chain: gltB (K5X84_03750); glutamate synthase (NADPH) small chain: K5X84_03755.
* L-Glutamine + 2-Oxoglutarate => L-Glutamate. 2 L-Glutamate + NADP+ <=> L-Glutamine + 2-Oxoglutarate + NADPH + H+ (R00114, EC 1.4.1.13). Catalysed by glutamate synthase (NADPH) large chain: gltB; glutamate synthase (NADPH) small chain: K5X84_03755.
* L-Glutamate => L-Glutamine. ATP + L-Glutamate + Ammonia <=> ADP + Orthophosphate + L-Glutamine (R00253, EC 6.3.1.2). Catalysed by glutamine synthetase: glnA (K5X84_11595).
* L-Glutamine => Ammonia + L-Glutamate. L-Glutamine + H2O <=> L-Glutamate + Ammonia (R00256, EC 3.5.1.2, 6.3.5.5). Catalysed by glutaminase: glsA (K5X84_01620); carbamoyl-phosphate synthase large subunit: carB (K5X84_04275); carbamoyl-phosphate synthase small subunit: carA (K5X84_04270).
* L-Glutamine => Carbamoyl phosphate. 2 ATP + L-Glutamine + HCO3- + H2O <=> 2 ADP + Orthophosphate + L-Glutamate + Carbamoyl phosphate (R00575, EC 6.3.5.5). Catalysed by carbamoyl-phosphate synthase large subunit: carB; carbamoyl-phosphate synthase small subunit: carA.
* L-Glutamine => D-Glucosamine 6-phosphate. L-Glutamine + D-Fructose 6-phosphate <=> L-Glutamate + D-Glucosamine 6-phosphate (R00768, EC 2.6.1.16). Catalysed by glutamine---fructose-6-phosphate transaminase (isomerizing): glmS (K5X84_12400).
* L-Glutamine => 5-Phosphoribosylamine. 5-Phosphoribosylamine + Diphosphate + L-Glutamate <=> L-Glutamine + 5-Phospho-alpha-D-ribose 1-diphosphate + H2O (R01072, EC 2.4.2.14). Catalysed by amidophosphoribosyltransferase: purF (K5X84_04095).
* (S)-1-Pyrroline-5-carboxylate <=> L-Glutamate. (S)-1-Pyrroline-5-carboxylate + NAD+ + 2 H2O <=> L-Glutamate + NADH + H+ (R00707, EC 1.2.1.88). Catalysed by RHH-type transcriptional regulator, proline utilization regulon repressor / proline dehydrogenase / delta 1-pyrroline-5-carboxylate dehydrogenase: putA (K5X84_09315).
* (S)-1-Pyrroline-5-carboxylate <=> L-Glutamate. (S)-1-Pyrroline-5-carboxylate + NADP+ + 2 H2O <=> L-Glutamate + NADPH + H+ (R00708, EC 1.2.1.88). Catalysed by RHH-type transcriptional regulator, proline utilization regulon repressor / proline dehydrogenase / delta 1-pyrroline-5-carboxylate dehydrogenase: putA.
* Pyruvate => L-Alanine. L-Alanine + NAD+ + H2O <=> Pyruvate + Ammonia + NADH + H+ (R00396, EC 1.4.1.1). Catalysed by alanine dehydrogenase: ald (K5X84_06590).
* L-Aspartate <=> Oxaloacetate. L-Aspartate + 2-Oxoglutarate <=> Oxaloacetate + L-Glutamate (R00355, EC 2.6.1.1). Catalysed by aspartate aminotransferase: K5X84_08465.
* L-Aspartate => Oxaloacetate. L-Aspartate + H2O + Oxygen <=> Oxaloacetate + Ammonia + Hydrogen peroxide (R00357, EC 1.4.3.16). Catalysed by L-aspartate oxidase: nadB (K5X84_07255).
* L-Aspartate => L-Asparagine. ATP + L-Aspartate + Ammonia <=> AMP + Diphosphate + L-Asparagine (R00483, EC 6.3.1.1). Catalysed by aspartate--ammonia ligase: asnA (K5X84_06695).
* L-Asparagine => L-Aspartate. L-Asparagine + H2O <=> L-Aspartate + Ammonia (R00485, EC 3.5.1.1). Catalysed by L-asparaginase: ansA (K5X84_06060); L-asparaginase / beta-aspartyl-peptidase: K5X84_05870.
* L-Aspartate <=> L-Asparagine. ATP + L-Aspartate + L-Glutamine + H2O <=> AMP + Diphosphate + L-Asparagine + L-Glutamate (R00578, EC 6.3.5.4). Catalysed by asparagine synthase (glutamine-hydrolysing): asnB (K5X84_04995).
* L-Aspartate => N6-(1,2-Dicarboxyethyl)-AMP. GTP + IMP + L-Aspartate <=> GDP + Orthophosphate + N6-(1,2-Dicarboxyethyl)-AMP (R01135, EC 6.3.4.4). Catalysed by adenylosuccinate synthase: K5X84_01520.
* N6-(1,2-Dicarboxyethyl)-AMP => Fumarate. N6-(1,2-Dicarboxyethyl)-AMP <=> Fumarate + AMP (R01083, EC 4.3.2.2). Catalysed by adenylosuccinate lyase: purB (K5X84_06150).
* L-Aspartate => N-Carbamoyl-L-aspartate. Carbamoyl phosphate + L-Aspartate <=> Orthophosphate + N-Carbamoyl-L-aspartate (R01397, EC 2.1.3.2). Catalysed by aspartate carbamoyltransferase catalytic subunit: K5X84_10605, K5X84_04990.
* L-Aspartate => N-(L-Arginino)succinate. ATP + L-Citrulline + L-Aspartate <=> AMP + Diphosphate + N-(L-Arginino)succinate (R01954, EC 6.3.4.5). Catalysed by argininosuccinate synthase: K5X84_02830.
* N-(L-Arginino)succinate => Fumarate. N-(L-Arginino)succinate <=> Fumarate + L-Arginine (R01086, EC 4.3.2.1). Catalysed by argininosuccinate lyase / amino-acid N-acetyltransferase: argH (K5X84_02835).

## Compounds on the reference map, across all species
Ammonia; Pyruvate; L-Glutamate; 2-Oxoglutarate; Oxaloacetate; L-Alanine; Succinate; L-Aspartate; L-Glutamine; Fumarate; L-Asparagine; Citrate; Carbamoyl phosphate; Succinate semialdehyde; 4-Aminobutanoate; D-Glucosamine 6-phosphate; D-Aspartate; N-Carbamoyl-L-aspartate; 2-Oxoglutaramate; N-Acetyl-L-aspartate; 2-Oxosuccinamate; 5-Phosphoribosylamine; N-(L-Arginino)succinate; N6-(1,2-Dicarboxyethyl)-AMP; (S)-1-Pyrroline-5-carboxylate; N-Acetylaspartylglutamate; beta-Citryl-L-glutamate; N-Acetylaspartylglutamylglutamate

The pathway described above: Alanine, aspartate and glutamate metabolism - Idiomarina abyssalis
KEGG pathway iab00250
Class: Metabolism > Amino acid metabolism

## Related pathways
* Glycolysis / Gluconeogenesis; Citrate cycle (TCA cycle); Arginine biosynthesis; Purine metabolism; Pyrimidine metabolism; Glycine, serine and threonine metabolism; Monobactam biosynthesis; Lysine biosynthesis; Arginine and proline metabolism; Histidine metabolism; beta-Alanine metabolism; Cyanoamino acid metabolism; D-Amino acid metabolism; Glutathione metabolism; Amino sugar and nucleotide sugar metabolism; Pyruvate metabolism; Glyoxylate and dicarboxylate metabolism; Butanoate metabolism; C5-Branched dibasic acid metabolism; Nicotinate and nicotinamide metabolism; Pantothenate and CoA biosynthesis; Porphyrin metabolism; Nitrogen metabolism
